# Naphthalene degradation - Acetobacter aceti
KEGG pathway aace00626
Organism: Acetobacter aceti (Prokaryotes > Bacteria > Alphaproteobacteria > Acetobacter)
Projected from a reference pathway through KEGG orthologs, so not all of it need apply to this organism.
Class: Metabolism > Xenobiotics biodegradation and metabolism

[Reactions]
  1-Hydroxymethylnaphthalene => 1-Naphthaldehyde. 1-Hydroxymethylnaphthalene + NAD+ <=> 1-Naphthaldehyde + NADH + H+ (R06917, EC 1.1.1.1). Catalysed by S-(hydroxymethyl)glutathione dehydrogenase / alcohol dehydrogenase: A0U92_04530; alcohol dehydrogenase, propanol-preferring: A0U92_05840, A0U92_07920, A0U92_02260.
  (2-Naphthyl)methanol => 2-Naphthaldehyde. (2-Naphthyl)methanol + NAD+ <=> 2-Naphthaldehyde + NADH + H+ (R06927, EC 1.1.1.1). Catalysed by S-(hydroxymethyl)glutathione dehydrogenase / alcohol dehydrogenase: A0U92_04530; alcohol dehydrogenase, propanol-preferring: A0U92_05840, A0U92_07920, A0U92_02260.
